D-erythroascorbate biosynthesis in Cryptococcus gattii WM276

Class: Cofactor biosynthesis. Proteins placed by automatic annotation (unreviewed entries).

Other members. Genes: CGB_N2380W (E6RG66)
